AGORA2 Bacteroides uniformis ERR2221261: Pyrimidine synthesis
Organism: Bacteroides uniformis ERR2221261
12 reactions and 19 genes.

- 2 ATP + L-glutamine + H2O + Bicarbonate => 2 ADP + Carbamoyl phosphate + L-glutamate + 2 H+ + phosphate in the cytosol. Carbamoyl-Phosphate Synthase (Glutamine-Hydrolysing) (EC 6.3.5.5), encoded by ERR2221261.contigs.RAST.CDS.1620 and (ERR2221261.contigs.RAST.CDS.2238 or ERR2221261.contigs.RAST.CDS.1619).
- L-aspartate + Carbamoyl phosphate => N-Carbamoyl-L-aspartate + H+ + phosphate in the cytosol. aspartate carbamoyltransferase (EC 2.1.3.2), encoded by ERR2221261.contigs.RAST.CDS.1403 or ERR2221261.contigs.RAST.CDS.1402.
- (S)-dihydroorotate + H2O <=> N-Carbamoyl-L-aspartate + H+ in the cytosol. Dihydroorotase (EC 3.5.2.3), encoded by ERR2221261.contigs.RAST.CDS.3332.
- ATP + L-glutamine + H2O + UTP => ADP + CTP + L-glutamate + 2 H+ + phosphate in the cytosol. CTP Synthase (Glutamine) (EC 6.3.4.2), encoded by ERR2221261.contigs.RAST.CDS.1366.
- (S)-dihydroorotate + Ubiquinone-8 => Orotate + Ubiquinol-8 in the cytosol. dihydoorotic acid dehydrogenase (quinone8) (EC 1.3.5.2), encoded by ERR2221261.contigs.RAST.CDS.1538 and ERR2221261.contigs.RAST.CDS.1539.
- Orotate + 5-Phospho-alpha-D-ribose 1-diphosphate => Orotidine 5-phosphate + Diphosphate in the cytosol. Orotidine-5-phosphate pyrophosphate phosphoribosyltransferase (EC 2.4.2.10), encoded by ERR2221261.contigs.RAST.CDS.4128.
- H+ + Orotidine 5-phosphate => CO2 + UMP in the cytosol. Orotidine-5-Phosphate Decarboxylase (EC 4.1.1.23), encoded by ERR2221261.contigs.RAST.CDS.978.
- (S)-dihydroorotate + Menaquinone 8 => Menaquinol 8 + Orotate in the cytosol. dihydroorotic acid (menaquinone-8) (EC 1.3.5.2), encoded by ERR2221261.contigs.RAST.CDS.1538 and ERR2221261.contigs.RAST.CDS.1539.
- ATP + Uridine => ADP + H+ + UMP in the cytosol. Uridine Kinase (ATP:Uridine) (EC 2.7.1.213, 2.7.1.48), encoded by ERR2221261.contigs.RAST.CDS.3917 or ERR2221261.contigs.RAST.CDS.2546.
- GTP + Uridine => GDP + H+ + UMP in the cytosol. uridine kinase (GTP:Uridine) (EC 2.7.1.48), encoded by ERR2221261.contigs.RAST.CDS.3917 or ERR2221261.contigs.RAST.CDS.2546.
- ITP(3-) + Uridine => H+ + IDP(3-) + UMP in the cytosol. uridine kinase (ITP:Uridine) (EC 2.7.1.48), encoded by ERR2221261.contigs.RAST.CDS.3917 or ERR2221261.contigs.RAST.CDS.2546.
- alpha-D-Ribose 5-phosphate + uracil <=> H2O + Pseudouridine 5-phosphate in the cytosol. yUMP synthetase (EC 4.2.1.70), encoded by (ERR2221261.contigs.RAST.CDS.933 and ERR2221261.contigs.RAST.CDS.387) or (ERR2221261.contigs.RAST.CDS.199 and unknown genes and ERR2221261.contigs.RAST.CDS.4110 and ERR2221261.contigs.RAST.CDS.1849 and ERR2221261.contigs.RAST.CDS.2241).